L-valine biosynthesis in Moraxella pluranimalium

Class: Amino-acid biosynthesis. Proteins placed by automatic annotation (unreviewed entries).

Sub-pathway: L-valine from pyruvate
Step 1 of 4: acetolactate synthase (EC 2.2.1.6). Genes: B0680_09640 (A0A1T0CIA7), B0680_09645 (A0A1T0CIH7)
  2 pyruvate + H(+) = (2S)-2-acetolactate + CO2 [RHEA:25249]
Step 2 of 4: ketol-acid reductoisomerase (NADP(+)) (EC 1.1.1.86); ketol-acid reductoisomerase [NAD(P)(+)] (EC 1.1.1.383). Genes: ilvC (B0680_09630, A0A1T0CIC1)
  (2R)-2,3-dihydroxy-3-methylbutanoate + NADP(+) = (2S)-2-acetolactate + NADPH + H(+) [RHEA:22068]
  (2R,3R)-2,3-dihydroxy-3-methylpentanoate + NADP(+) = (S)-2-ethyl-2-hydroxy-3-oxobutanoate + NADPH + H(+) [RHEA:13493]
Step 3 of 4: dihydroxy-acid dehydratase (EC 4.2.1.9). Genes: ilvD (B0680_02495, A0A1T0CTP7)
  (2R,3R)-2,3-dihydroxy-3-methylpentanoate = (S)-3-methyl-2-oxopentanoate + H2O [RHEA:27694]
  (2R)-2,3-dihydroxy-3-methylbutanoate = 3-methyl-2-oxobutanoate + H2O [RHEA:24809]
Step 4 of 4: branched-chain-amino-acid transaminase (EC 2.6.1.42). Genes: ilvE (B0680_04515, A0A1T0CQS4)
  L-valine + 2-oxoglutarate = 3-methyl-2-oxobutanoate + L-glutamate [RHEA:24813]
  L-leucine + 2-oxoglutarate = 4-methyl-2-oxopentanoate + L-glutamate [RHEA:18321]
  L-isoleucine + 2-oxoglutarate = (S)-3-methyl-2-oxopentanoate + L-glutamate [RHEA:24801]
